A KEGG organism pathway
Organism: Agrobacterium larrymoorei (Prokaryotes > Bacteria > Alphaproteobacteria > Agrobacterium)
Genes are placed on KEGG's reference pathway by orthology. The organism may not use every step.

[Reaction sequence 1]
1) L-Glutamate => gamma-L-Glutamyl-L-cysteine. ATP + L-Glutamate + L-Cysteine <=> ADP + Orthophosphate + gamma-L-Glutamyl-L-cysteine (R00894, EC 6.3.2.2). Catalysed by glutamate---cysteine ligase: CFBP5473_12520.
2) gamma-L-Glutamyl-L-cysteine => Glutathione. ATP + gamma-L-Glutamyl-L-cysteine + Glycine <=> ADP + Orthophosphate + Glutathione (R00497, EC 6.3.2.3). Catalysed by glutathione synthase: CFBP5473_17875, gshB (CFBP5473_19210).

[Further reactions]
5-Oxoproline => L-Glutamate. ATP + 5-Oxoproline + 2 H2O <=> ADP + Orthophosphate + L-Glutamate (R00251, EC 3.5.2.9). Catalysed by 5-oxoprolinase (ATP-hydrolysing) subunit A: CFBP5473_21670, CFBP5473_15470; 5-oxoprolinase (ATP-hydrolysing) subunit C: CFBP5473_21665.
NADPH + Glutathione disulfide => NADP+ + Glutathione. 2 Glutathione + NADP+ <=> Glutathione disulfide + NADPH + H+ (R00115, EC 1.8.1.7). Catalysed by glutathione reductase (NADPH): gor (CFBP5473_06730).
Glutathione => Cys-Gly + L-Glutamate. Glutathione + H2O <=> Cys-Gly + L-Glutamate (R00494, EC 3.4.19.13). Catalysed by gamma-glutamyltranspeptidase / glutathione hydrolase: CFBP5473_15300, ggt (CFBP5473_09305).
Cys-Gly => Glycine + L-Cysteine. Cys-Gly + H2O <=> L-Cysteine + Glycine (R00899, EC 3.4.11.1, 3.4.11.2). Catalysed by leucyl aminopeptidase: CFBP5473_00715, CFBP5473_09820; aminopeptidase N: pepN (CFBP5473_10575).
Glutathione + L-Amino acid => (5-L-Glutamyl)-L-amino acid + Cys-Gly. Glutathione + L-Amino acid <=> Cys-Gly + (5-L-Glutamyl)-L-amino acid (R01262, EC 2.3.2.2). Catalysed by gamma-glutamyltranspeptidase / glutathione hydrolase: CFBP5473_15300, ggt.
RX + Glutathione => R-S-Glutathione. RX + Glutathione <=> Halide + R-S-Glutathione (R03522, EC 2.5.1.18). Catalysed by glutathione S-transferase: CFBP5473_08505, CFBP5473_20525, CFBP5473_05100, CFBP5473_10115, CFBP5473_15065, CFBP5473_03340, CFBP5473_18130, CFBP5473_06635, CFBP5473_11440, CFBP5473_19300, CFBP5473_18390.
R-S-Glutathione => R-S-Cysteinylglycine + L-Glutamate. R-S-Glutathione + H2O <=> R-S-Cysteinylglycine + L-Glutamate (R03916, EC 2.3.2.2). Catalysed by gamma-glutamyltranspeptidase / glutathione hydrolase: CFBP5473_15300, ggt.
R-S-Cysteinylglycine => S-Substituted L-cysteine + Glycine. R-S-Cysteinylglycine + H2O <=> S-Substituted L-cysteine + Glycine (R04951, EC 3.4.11.1, 3.4.11.2). Catalysed by leucyl aminopeptidase: CFBP5473_00715, CFBP5473_09820; aminopeptidase N: pepN.
Glutathione <=> Cys-Gly + 5-Oxoproline (R11861, EC 4.3.2.7). Catalysed by glutathione-specific gamma-glutamylcyclotransferase: CFBP5473_20110.
Glutathione => Glutathione disulfide. 2 Glutathione + ROOH <=> Glutathione disulfide + H2O + ROH (R12578, EC 1.11.1.27). Catalysed by glutaredoxin/glutathione-dependent peroxiredoxin: CFBP5473_11755.
NADP+ => NADPH. Isocitrate + NADP+ <=> 2-Oxoglutarate + CO2 + NADPH + H+ (R00267, EC 1.1.1.42). Catalysed by isocitrate dehydrogenase: CFBP5473_06650.
NADP+ => NADPH. 6-Phospho-D-gluconate + NADP+ <=> D-Ribulose 5-phosphate + CO2 + NADPH + H+ (R01528, EC 1.1.1.44). Catalysed by 6-phosphogluconate dehydrogenase: gnd (CFBP5473_22450), gndA (CFBP5473_08315).
NADP+ => NADPH. beta-D-Glucose 6-phosphate + NADP+ <=> D-Glucono-1,5-lactone 6-phosphate + NADPH + H+ (R02736, EC 1.1.1.363, 1.1.1.49). Catalysed by glucose-6-phosphate 1-dehydrogenase: CFBP5473_20415, zwf (CFBP5473_12655).
L-Ornithine => Putrescine. L-Ornithine <=> Putrescine + CO2 (R00670, EC 4.1.1.17). Catalysed by ornithine decarboxylase: CFBP5473_02850.

This pathway is Glutathione metabolism - Agrobacterium larrymoorei.
KEGG pathway alf00480
Class: Metabolism > Metabolism of other amino acids

[Modules complete in this genome]
Glutathione biosynthesis, glutamate => glutathione (M00118)
